Pyrimidine Deoxyribonucleosides Degradation (SMP0646273)

Organism: Veillonella atypica ACS-049-V-Sch6
Category: Metabolite Pathway / Metabolic
Propagated by homology from SMP0002075

Reactions among these elements:
1. Deoxycytidine + Water + Hydrogen Ion => Ammonium + Deoxyuridine; catalyst: cytidine deaminase

Proteins:
Uncharacterized protein; Phosphorylase; Cytidine deaminase

Genes in the diagram:
HMPREF9321_1352, HMPREF9321_0975, pyn, cdd

Compounds and other labels in the diagram:
Ammonium; Deoxycytidine; Deoxyribose 1-phosphate; Deoxyuridine; Hydrogen Ion; Phosphate; Protein; Thymidine; Thymine; Uracil; Water

Summary:
The degradation of deoxycytidine starts with deoxycytidine being introduced into the cytosol through either a nupG or nupC symporter. Once inside, it can can be degrade through water,a hydrogen ion and a deoxycytidien deaminsa resultin in the release of a ammonium and a a deoxyuridine. The deoxyuridine is then degraded through a uracil phosphorylase resulting in the release of a deoxyribose 1-phosphate and a uracil. The degradation of thymidine starts with thymidine being introduced into the cytosol through either a nupG or nupC symporter. Thymidine is then degrades through a phosphorylase resulting in the release of a thymine and a deoxyribose 1-phosphate.